A KEGG organism pathway
Organism: Caminibacter pacificus (Prokaryotes > Bacteria > Campylobacterota > Caminibacter)
Projected from a reference pathway through KEGG orthologs, so not all of it need apply to this organism.

Genes:
- C6V80_04005: DNA mismatch repair protein MutS [K03555]
- C6V80_02965: endonuclease MutS2 [K07456]
- C6V80_04690: ATP-dependent helicase [K03657; EC 5.6.2.4]
- C6V80_02250: ATP-dependent helicase [K03657; EC 5.6.2.4]
- C6V80_06850: exodeoxyribonuclease VII large subunit [K03601; EC 3.1.11.6]
- xseB (C6V80_05490): exodeoxyribonuclease VII small subunit [K03602; EC 3.1.11.6]
- C6V80_01320: 3'-5' exonuclease [K10857; EC 3.1.11.-]
- C6V80_09920: DHH family phosphoesterase [K07462; EC 3.1.-.-]
- C6V80_01580: single-stranded-DNA-specific exonuclease RecJ [K07462; EC 3.1.-.-]
- ssb (C6V80_06865): single-stranded DNA-binding protein [K03111]
- ssb (C6V80_10170): single-stranded DNA-binding protein [K03111]
- dnaE (C6V80_07425): DNA polymerase III subunit alpha [K02337; EC 2.7.7.7]
- C6V80_00010: DNA polymerase III subunit beta [K02338; EC 2.7.7.7]
- C6V80_01245: DNA polymerase III subunit gamma/tau [K02343; EC 2.7.7.7]
- C6V80_07180: hypothetical protein [K02340; EC 2.7.7.7]
- C6V80_04320: DNA polymerase III subunit delta' [K02341; EC 2.7.7.7]
- C6V80_07290: 3'-5' exonuclease [K02342; EC 2.7.7.7]
- C6V80_00710: 3'-5' exonuclease [K02342; EC 2.7.7.7]
- ligA (C6V80_04100): NAD-dependent DNA ligase LigA [K01972; EC 6.5.1.2]

This pathway is Mismatch repair - Caminibacter pacificus.
KEGG pathway cpaf03430
Class: Genetic Information Processing > Replication and repair
